A KEGG organism pathway
Organism: Janibacter terrae (Prokaryotes > Bacteria > Actinomycetota > Janibacter)
Genes are placed on KEGG's reference pathway by orthology. The organism may not use every step.
Only part of this genome's gene assignments is listed here.

Interactions and regulation (reference wiring, genes placed by orthology):
Key: -> activation, -| inhibition, => induced expression, =| repressed expression, --- binding, -+- dissociation, ..> indirect effect, -/- lost interaction, ... state change.
Orthophosphate is linked to the complex of pstA + pstC + pstS (relation type not given)
Lipo-oligosaccharide is linked to V3C34_13245 [nodI] (relation type not given)
Fe3+ is linked to V3C34_06330 [afuB] (relation type not given)
Molybdate is linked to modA (relation type not given)
L-Glutamate is linked to V3C34_12720 [gluB] (relation type not given)
L-Valine/L-Leucine/L-Isoleucine is linked to the complex of V3C34_04740 [livF] + V3C34_08760 [livG]/V3C34_09900 [livG] (relation type not given)
D-Methionine is linked to V3C34_11825 [metN] (relation type not given)
Oligopeptide is linked to V3C34_06260 [oppC] (relation type not given)
alpha,alpha-Trehalose/Maltose is linked to V3C34_05940 [thuE] (relation type not given)
Coelichelin/Fe-enterobactin is linked to the complex of V3C34_13495 [fagD] + V3C34_13500 [fepD] (relation type not given)
Adenosine/Inosine/Uridine is linked to V3C34_15245 [nupC] (relation type not given)
Cobalt ion is linked to the complex of cbiQ + V3C34_14335 [cbiM] (relation type not given)
Nickel is linked to the complex of cbiQ + V3C34_14335 [cbiM] (relation type not given)

Genes:
V3C34_08760: ABC transporter ATP-binding protein [K01995]
V3C34_09900: ABC transporter ATP-binding protein [K01995]
V3C34_04740: ABC transporter ATP-binding protein [K01996]
V3C34_14335: energy-coupling factor ABC transporter permease [K02007]
cbiQ (V3C34_14345): cobalt/nickel transport system permease protein [K02008]
V3C34_06330: iron ABC transporter permease [K02011]
modA (V3C34_04305): molybdate transport system substrate-binding protein [K02020]
pstC (V3C34_03930): phosphate transport system permease protein [K02037]
pstA (V3C34_03935): phosphate transport system permease protein [K02038]
pstS (V3C34_03925): phosphate transport system substrate-binding protein [K02040]
V3C34_11825: methionine ABC transporter ATP-binding protein [K02071]
V3C34_13245: ABC transporter ATP-binding protein [K09695]
ftsX (V3C34_14540): cell division transport system permease protein [K09811]
ftsE (V3C34_14545): cell division transport system ATP-binding protein [K09812]
V3C34_12720: glutamate ABC transporter substrate-binding protein [K10005]
V3C34_05940: extracellular solute-binding protein [K10236]
V3C34_06260: ABC transporter permease [K15582]
cydC (V3C34_00180): ATP-binding cassette, subfamily C, bacterial CydC [K16012]
cydD (V3C34_00175): ATP-binding cassette, subfamily C, bacterial CydD [K16013]
V3C34_07320: ABC transporter ATP-binding protein [K18888]
V3C34_13500: iron chelate uptake ABC transporter family permease subunit [K23186]
V3C34_15245: ABC transporter permease [K23536]
V3C34_13495: iron-siderophore ABC transporter substrate-binding protein [K25286]

This pathway is ABC transporters - Janibacter terrae.
KEGG pathway jtr02010
Class: Environmental Information Processing > Membrane transport
